# Streptococcus equi subsp. zooepidemicus CY

Carbohydrate-active enzymes of this genome, by CAZy family (locus or protein name [GenBank protein]).
Taxonomy ID: 1403449
Lineage: cellular organisms; Bacteria; Bacillati; Bacillota; Bacilli; Lactobacillales; Streptococcaceae; Streptococcus; Streptococcus dysgalactiae group; Streptococcus equi; Streptococcus equi subsp. zooepidemicus
Glycoside Hydrolases (GH) in 33 proteins; GlycosylTransferases (GT) in 19 proteins; Polysaccharide Lyases (PL) in 1 proteins; Carbohydrate Esterases (CE) in 3 proteins; Carbohydrate-Binding Modules (CBM) in 10 proteins

GH1 (3): Q426_02290 [AIA67311.1]; Q426_02705 [AIA67364.1]; Q426_06960 [AIA68861.1]
GH2 (2): Q426_05875 [AIA67843.1]; Q426_01340 [AIA67210.1]
GH3 (1): Q426_05840 [AIA67836.1]
GH13 (3): Q426_00040 [AIA68491.1]; Q426_02075 [AIA67285.1]; Q426_10285 [AIA68456.1]
GH13+CBM20 (1): Q426_02805 [AIA67381.1]
GH16+CBM40+GH33 (1): Q426_01975 [AIA68611.1]
GH18 (1): Q426_07470 [AIA68068.1]
GH23 (1): Q426_03975 [AIA67577.1]
GH25 (1): Q426_05615 [AIA67821.1]
GH32 (1): Q426_07480 [AIA68070.1]
GH35 (2): Q426_01980 [AIA67271.1]; Q426_05445 [AIA67798.1]
GH38 (1): Q426_01270 [AIA67198.1]
GH73 (3): Q426_03570 [AIA67510.1]; Q426_07300 [AIA68037.1]; Q426_03605 [AIA67513.1]
GH77 (1): Q426_02850 [AIA67389.1]
GH84 (1): Q426_01285 [AIA67201.1]
GH88 (1): Q426_02595 [AIA67348.1]
GH92 (1): Q426_01295 [AIA67202.1]
GH125 (1): Q426_01275 [AIA67199.1]
GH170 (1): Q426_02710 [AIA67365.1]
GHnc (1): Q426_09565 [AIA68349.1]
GT2 (6): Q426_04965 [AIA67722.1]; Q426_04950 [AIA67720.1]; Q426_08280 [AIA68184.1]; Q426_04940 [AIA67718.1]; Q426_05025 [AIA67734.1]; Q426_02035 [AIA67279.1]
GT4 (4): Q426_04920 [AIA67715.1]; Q426_02080 [AIA67286.1]; Q426_02085 [AIA67287.1]; Q426_04970 [AIA67723.1]
GT5 (1): Q426_05220 [AIA67763.1]
GT28 (1): Q426_06340 [AIA67919.1]
GT35 (2): Q426_02855 [AIA67390.1]; Q426_05215 [AIA67762.1]
GT51 (3): Q426_00995 [AIA67161.1]; Q426_08470 [AIA68213.1]; Q426_08780 [AIA68249.1]
GT119 (2): Q426_05585 [AIA67817.1]; Q426_05315 [AIA67776.1]
PL8 (1): Q426_02630 [AIA68655.1]
CE4 (1): Q426_05970 [AIA67856.1]
CE7 (1): Q426_07955 [AIA68898.1]
CE9 (1): Q426_06870 [AIA67981.1]
CBM34+GH13 (1): Q426_02800 [AIA67380.1]
CBM41+CBM41+CBM48+GH13 (1): Q426_05065 [AIA67739.1]
CBM41+CBM48+GH13 (1): Q426_05240 [AIA67766.1]
CBM48+GH13 (1): Q426_05235 [AIA68751.1]
CBM51+CBM32 (1): Q426_08340 [AIA68924.1]